Organism: Leersia perrieri
Source: PlantRegMap
Method: promoter scan with the factor's binding motif, no further support

Genes with the motif in their promoter (808):
LPERR08G02770, LPERR07G12100, LPERR06G18150, LPERR01G03280, LPERR10G01310, LPERR05G04420, MLO, LPERR02G29520, LPERR03G12610, LPERR04G03760, LPERR08G04440, LPERR12G03730, LPERR03G21870, LPERR03G10630, LPERR03G25050, LPERR08G02360, LPERR10G10980, LPERR12G15140, EPlLPEG00000000293, EPlLPEG00000000305, LPERR09G04050, LPERR04G05830, LPERR02G06770, LPERR04G17280, LPERR03G25060,
LPERR01G32610, LPERR10G05410, LPERR04G15670, LPERR06G20460, LPERR02G29140, LPERR02G15970, LPERR05G07720, LPERR06G02860, LPERR01G09970, LPERR05G19130, LPERR10G07820, LPERR10G10000, LPERR01G26120, LPERR12G15030, LPERR07G04820, LPERR06G12210, LPERR05G01190, LPERR07G19470, LPERR12G01170, LPERR06G07620, EPlLPEG00000000243, LPERR10G08220, LPERR08G01840, LPERR01G37200, EPlLPEG00000001582,
LPERR02G03390, LPERR10G09360, LPERR01G17860, LPERR11G02200, LPERR10G12570, LPERR09G15600, LPERR03G17160, LPERR08G02730, LPERR10G08930, LPERR06G00630, LPERR09G13370, LPERR06G08960, LPERR01G20940, LPERR04G09570, LPERR11G19970, LPERR08G20290, EPlLPEG00000000746, LPERR02G18830, LPERR10G02530, LPERR07G07980, LPERR02G05110, LPERR09G14060, EPlLPEG00000000303, LPERR11G12100, LPERR10G02350,
LPERR05G00050, LPERR07G19490, LPERR04G07560, LPERR02G05360, LPERR04G06550, LPERR01G32110, LPERR06G05310, LPERR11G05370, LPERR12G16820, LPERR01G24670, LPERR09G00080, LPERR06G00500, LPERR03G35050, LPERR08G17140, EPlLPEG00000001942, LPERR09G07560, LPERR07G12560, LPERR06G09290, EPlLPEG00000000991, LPERR07G21920, LPERR11G09860, LPERR11G08670, LPERR08G19480, LPERR05G05370, LPERR04G09600,
LPERR02G00120, LPERR06G00560, LPERR05G07590, LPERR09G10980, LPERR09G09490, LPERR07G00020, LPERR04G25140, LPERR01G17030, LPERR04G05430, LPERR03G19700, EPlLPEG00000000327, LPERR05G19320, LPERR07G06150, LPERR09G14280, LPERR05G22220, LPERR02G18900, LPERR05G01560, LPERR02G08190, LPERR07G14260, LPERR08G15900, LPERR04G06540, LPERR07G07420, LPERR12G11960, LPERR08G19240, LPERR03G20300,
LPERR06G14860, LPERR01G13500, LPERR04G07780, LPERR10G13170, LPERR02G17920, LPERR08G05430, LPERR01G29370, LPERR02G04690, LPERR09G08670, LPERR07G07670, LPERR12G14750, EPlLPEG00000001554, LPERR07G14380, EPlLPEG00000001921, LPERR07G14500, LPERR08G14860, LPERR02G05130, LPERR01G01460, LPERR01G31620, LPERR06G19570, LPERR10G00410, LPERR03G03120, LPERR05G08400, LPERR03G27410, LPERR06G12310,
LPERR11G03220, EPlLPEG00000001557, LPERR02G30890, LPERR07G00970, LPERR11G07030, LPERR05G22580, LPERR03G08100, LPERR08G10730, LPERR07G03960, LPERR06G17110, LPERR06G20350, LPERR08G07730, LPERR07G18770, LPERR07G22550, LPERR11G17830, LPERR01G25130, LPERR11G17960, LPERR03G29600, LPERR11G11990, LPERR09G02450, LPERR09G07240, EPlLPEG00000000662, LPERR02G28100, LPERR04G05460, LPERR06G01140,
LPERR06G15940, LPERR11G14830, EPlLPEG00000001829, LPERR01G26830, LPERR07G02440, LPERR06G18990, LPERR02G22910, LPERR03G16890, LPERR08G10740, LPERR02G10900, LPERR09G00730, LPERR10G02450, LPERR03G23620, LPERR02G14290, LPERR01G39150, LPERR01G27050, LPERR06G01070, LPERR01G39230, LPERR09G05770, LPERR05G07130, LPERR07G21860, LPERR07G20030, LPERR04G01380, LPERR01G21260, LPERR11G00510,
LPERR03G04650, LPERR05G17490, LPERR09G14090, LPERR08G15800, LPERR03G18970, LPERR01G36380, LPERR10G14680, LPERR11G10690, LPERR01G30920, LPERR08G12490, LPERR08G13630, LPERR10G02900, LPERR03G33430, LPERR05G04990, LPERR07G07330, EPlLPEG00000001818, LPERR07G12290, LPERR12G09830, EPlLPEG00000001259, LPERR08G07810, LPERR10G09390, LPERR01G16520, LPERR11G13490, LPERR05G03570, LPERR05G11370,
LPERR11G11390, LPERR02G19380, LPERR03G32610, LPERR07G07410, LPERR10G11110, LPERR05G01940, LPERR01G36130, LPERR01G27550, LPERR01G08400, LPERR02G07610, LPERR01G03000, LPERR03G33410, LPERR04G08950, LPERR08G11220, LPERR12G00790, LPERR02G29810, LPERR04G05610, LPERR11G18160, LPERR03G14590, LPERR04G25380, LPERR12G01320, LPERR11G18430, LPERR11G19780, LPERR03G00660, LPERR01G00500,
LPERR02G26600, EPlLPEG00000001664, LPERR09G02720, LPERR08G00910, LPERR07G14770, LPERR03G32660, LPERR01G14130, LPERR05G07010, LPERR01G32770, LPERR03G33950, LPERR05G00220, LPERR05G06540, LPERR02G00130, LPERR04G23900, LPERR01G06090, LPERR11G15290, LPERR02G05450, LPERR05G14380, LPERR06G18600, LPERR07G08940, EPlLPEG00000001632, LPERR05G09560, LPERR01G16170, LPERR02G29300, LPERR09G15440,
LPERR12G08220, LPERR04G00300, EPlLPEG00000000590, LPERR12G11640, LPERR04G06800, LPERR02G10320, LPERR10G12240, LPERR10G04170, LPERR01G08250, LPERR06G22460, LPERR08G12250, LPERR11G18850, LPERR07G04840, LPERR11G15430, LPERR04G26230, LPERR11G04640, EPlLPEG00000001440, LPERR07G02960, LPERR08G17630, LPERR10G00700, LPERR09G00340, LPERR12G14210, LPERR11G15990, LPERR08G01830, LPERR02G01960,
LPERR06G14770, LPERR12G12430, LPERR08G07850, LPERR11G04620, LPERR01G28450, LPERR11G17550, LPERR03G01150, LPERR07G13200, LPERR03G01780, LPERR11G06830, LPERR04G00040, LPERR09G03790, LPERR03G22520, LPERR11G00940, LPERR11G12530, LPERR03G32400, LPERR01G01940, LPERR03G16270, LPERR03G03770, EPlLPEG00000000221, LPERR02G08890, LPERR01G14120, LPERR06G18500, LPERR08G06460, LPERR07G04810,
LPERR01G07720, LPERR05G00740, LPERR09G06750, LPERR08G00300, LPERR04G20080, LPERR07G16940, LPERR08G20480, LPERR07G06340, LPERR09G02170, LPERR01G34390, LPERR09G06570, LPERR06G17450, LPERR08G11970, LPERR12G03760, LPERR07G04560, LPERR05G01710, LPERR06G02770, LPERR01G05730, LPERR10G14200, LPERR02G10700, LPERR03G33470, LPERR07G05730, LPERR06G00740, LPERR09G12420, LPERR03G05580,
LPERR08G04330, LPERR02G18300, LPERR08G03400, LPERR02G05640, LPERR08G07260, LPERR04G23240, LPERR08G01720, LPERR08G17230, LPERR06G07980, LPERR09G02670, LPERR02G29080, LPERR05G21580, LPERR08G07230, LPERR01G27720, LPERR07G20460, LPERR03G05550, LPERR05G01610, LPERR09G12240, EPlLPEG00000001102, LPERR06G09300, LPERR07G00650, LPERR09G08460, LPERR12G13950, LPERR03G33420, LPERR01G31870,
LPERR06G01510, LPERR08G06300, LPERR07G05320, LPERR08G01150, LPERR10G12590, EPlLPEG00000001969, LPERR10G10710, LPERR08G13090, LPERR06G02810, LPERR01G00530, LPERR05G09690, LPERR07G08330, LPERR01G01150, LPERR11G16670, LPERR06G03000, LPERR03G18370, LPERR06G07040, EPlLPEG00000000295, LPERR01G00140, LPERR07G13020, LPERR04G12090, LPERR01G20260, LPERR06G18360, LPERR10G09630, LPERR10G10590,
LPERR06G16890, LPERR03G11790, LPERR09G14540, LPERR11G10070, LPERR10G13390, LPERR10G08980, LPERR07G08550, LPERR11G10220, LPERR02G11170, LPERR04G17380, LPERR09G16120, EPlLPEG00000000288, LPERR09G00700, LPERR05G02020, LPERR04G17230, LPERR02G04980, LPERR06G00820, LPERR04G10940, LPERR05G12370, LPERR12G14110, LPERR02G12210, LPERR06G02820, EPlLPEG00000000850, LPERR03G17470, LPERR03G01390,
LPERR01G39240, LPERR03G29810, LPERR03G24030, LPERR05G14150, LPERR01G00130, LPERR08G13570, LPERR03G16160, EPlLPEG00000001897, LPERR03G13610, LPERR03G00350, LPERR03G26060, LPERR03G34340, LPERR09G00120, LPERR04G09170, EPlLPEG00000001543, LPERR05G18200, LPERR01G22320, LPERR05G15870, LPERR10G04980, LPERR06G08870, LPERR05G01210, LPERR07G13410, LPERR05G02600, LPERR11G03660, LPERR07G08720,
LPERR08G11170, LPERR07G02910, LPERR03G16700, LPERR07G11550, LPERR05G04830, LPERR01G22890, LPERR06G02140, LPERR11G12350, LPERR02G17600, LPERR03G20510, LPERR06G09230, LPERR05G07910, LPERR03G24020, EPlLPEG00000000665, LPERR05G05240, LPERR03G00200, LPERR05G05150, LPERR03G07990, LPERR03G20130, LPERR10G13320, LPERR12G08280, LPERR06G01230, LPERR01G21110, LPERR06G21550, EPlLPEG00000001835,
LPERR12G11370, LPERR01G06470, LPERR12G11460, LPERR03G19800, LPERR03G04130, LPERR03G17800, LPERR12G10970, LPERR11G13470, LPERR01G13740, LPERR09G03540, LPERR02G23910, LPERR07G07620, LPERR05G23110, LPERR04G14170, LPERR04G18720, LPERR07G02410, LPERR03G03450, LPERR01G21580, LPERR08G11880, LPERR04G00500, LPERR01G16350, LPERR02G15420, LPERR11G11330, LPERR06G21300, LPERR07G01800,
EPlLPEG00000000613, LPERR11G20350, LPERR03G22510, LPERR05G03290, LPERR12G09290, LPERR05G04260, LPERR05G08080, LPERR06G20620, LPERR10G02390, LPERR08G14820, LPERR02G09880, LPERR06G06160, LPERR05G04480, LPERR03G03230, LPERR01G38210, LPERR05G12010, LPERR01G25180, LPERR06G21260, LPERR02G03440, LPERR08G09940, LPERR05G17460, LPERR01G23670, LPERR07G21120, LPERR09G06920, LPERR11G05200,
LPERR10G14500, LPERR11G04710, LPERR04G14800, LPERR05G05690, LPERR10G10170, LPERR09G16300, LPERR11G09780, LPERR06G10510, LPERR07G16770, LPERR11G04940, LPERR05G08540, LPERR07G07790, LPERR12G15360, LPERR07G17700, LPERR07G13650, LPERR06G23710, LPERR08G17890, LPERR11G09760, LPERR01G09850, LPERR03G26980, LPERR03G15450, LPERR01G29330, LPERR02G04500, LPERR05G17850, LPERR08G13040,
LPERR06G12920, LPERR06G06250, LPERR04G05900, EPlLPEG00000001833, LPERR05G22130, LPERR10G01560, LPERR01G10450, LPERR11G15600, LPERR06G06760, LPERR02G08850, LPERR10G14230, LPERR04G24110, LPERR01G09630, EPlLPEG00000001936, LPERR12G16460, LPERR07G20130, LPERR01G09600, LPERR11G16050, EPlLPEG00000000246, LPERR04G06140, LPERR04G18670, LPERR12G01760, LPERR01G39070, LPERR07G17590, LPERR04G01950,
LPERR07G00100, EPlLPEG00000000617, LPERR04G02690, LPERR05G22950, LPERR08G03690, LPERR06G12500, LPERR01G01190, LPERR05G00750, LPERR03G29760, LPERR04G03270, LPERR12G07390, LPERR11G03570, LPERR04G07800, LPERR03G19440, LPERR01G09450, EPlLPEG00000000800, LPERR08G12730, LPERR04G25740, LPERR05G01150, LPERR04G20440, LPERR08G09970, LPERR03G06790, LPERR01G07220, LPERR06G15470, LPERR01G30910,
LPERR06G08460, LPERR08G19450, LPERR01G23510, LPERR01G29950, LPERR02G20580, EPlLPEG00000001672, LPERR03G21070, LPERR11G16840, LPERR03G21560, LPERR10G09120, LPERR08G19980, LPERR01G08490, LPERR12G11250, LPERR04G04460, LPERR11G01030, LPERR11G01760, LPERR04G24810, LPERR04G07280, LPERR04G08470, LPERR02G06030, LPERR07G03800, LPERR07G04770, LPERR03G19060, LPERR10G03920, LPERR01G02220,
LPERR01G33420, LPERR03G34480, LPERR10G05620, LPERR01G19740, LPERR06G23510, LPERR03G29520, EPlLPEG00000001042, LPERR03G10890, LPERR08G11960, LPERR04G04270, LPERR10G01710, LPERR10G13380, LPERR04G13370, LPERR06G15540, LPERR11G19710, LPERR06G11440, LPERR12G12350, LPERR03G32110, LPERR12G13620, LPERR06G05220, LPERR10G01670, LPERR03G27900, LPERR03G16590, LPERR02G30370, LPERR08G20150,
LPERR06G07410, LPERR11G15100, LPERR08G05380, LPERR09G04480, LPERR02G00080, LPERR09G07530, LPERR05G13830, LPERR06G20040, LPERR10G14950, LPERR07G07730, LPERR05G01070, LPERR12G14900, LPERR06G23310, LPERR07G22820, LPERR06G17210, LPERR10G05760, LPERR05G06040, LPERR09G00490, LPERR11G18400, LPERR10G15030, LPERR09G08160, LPERR01G32480, LPERR01G22570, LPERR01G36320, LPERR12G13140,
LPERR01G07820, EPlLPEG00000001625, LPERR07G12450, LPERR01G05060, LPERR04G13910, LPERR06G11350, LPERR09G15140, LPERR04G06360, LPERR04G02460, LPERR08G15740, LPERR07G08410, LPERR03G32960, LPERR10G02950, LPERR03G02100, LPERR05G23740, LPERR08G20750, LPERR06G20520, LPERR05G09900, LPERR02G19700, LPERR04G08420, LPERR04G14560, LPERR06G00130, LPERR09G10610, LPERR06G14600, LPERR03G14770,
LPERR01G08110, LPERR12G11210, LPERR06G10530, LPERR01G04560, EPlLPEG00000001813, LPERR10G01800, LPERR03G12980, LPERR06G02990, EPlLPEG00000000612, LPERR11G06920, LPERR03G31530, LPERR04G01190, LPERR06G14940, LPERR07G16820, COQ5, LPERR03G16770, EPlLPEG00000001830, LPERR11G14120, LPERR07G09820, LPERR01G38140, LPERR01G18130, LPERR01G11720, LPERR01G28460, LPERR09G11890, LPERR03G32100,
LPERR03G09380, LPERR12G13680, LPERR10G09020, LPERR03G10230, LPERR03G30050, LPERR01G37930, LPERR01G38070, LPERR01G34520, LPERR12G11100, LPERR12G11110, EPlLPEG00000001104, LPERR07G18300, LPERR05G07420, LPERR05G16170, LPERR01G17190, LPERR12G13080, LPERR08G12330, EPlLPEG00000000196, LPERR06G14610, LPERR01G15150, LPERR02G08990, LPERR06G06270, LPERR08G15480, LPERR01G33760, LPERR03G03760,
LPERR03G08230, EPlLPEG00000000368, LPERR01G22050, LPERR03G03270, LPERR02G01180, LPERR11G16750, EPlLPEG00000000255, LPERR04G00880, LPERR10G11910, LPERR11G09850, LPERR05G18810, LPERR08G11530, LPERR01G12010, LPERR06G02410, LPERR01G37410, LPERR07G15470, LPERR10G02360, LPERR01G35260, LPERR02G02580, LPERR11G05940, LPERR08G03780, LPERR02G03910, LPERR08G16720, LPERR02G30410, LPERR07G02000,
LPERR06G03430, LPERR08G16410, LPERR05G00830, LPERR02G27070, LPERR11G11410, EPlLPEG00000000794, LPERR08G10440, LPERR10G15140, LPERR01G02490, LPERR05G02040, LPERR02G18640, LPERR01G14380, LPERR03G01320, LPERR02G04160, LPERR08G06590, LPERR02G07230, LPERR07G02270, LPERR09G02340, LPERR03G09750, LPERR11G01070, LPERR05G00160, LPERR07G11950, LPERR11G20160, LPERR11G12650, LPERR04G16180,
LPERR01G01790, LPERR02G01680, LPERR06G19790, LPERR01G23420, LPERR01G39580, LPERR08G11030, LPERR04G01160, LPERR02G04710

Regulon: LPERR05G14660 targets
